(R)-mevalonate degradation in Lujinxingia litoralis

Class: Metabolic intermediate metabolism. Proteins placed by automatic annotation (unreviewed entries).

Sub-pathway: (S)-3-hydroxy-3-methylglutaryl-CoA from (R)-mevalonate
Step 1 of 1: hydroxymethylglutaryl-CoA reductase (EC 1.1.1.88). Genes: DL240_11515 (A0A328C648)
  (R)-mevalonate + 2 NAD(+) + CoA = (3S)-3-hydroxy-3-methylglutaryl-CoA + 2 NADH + 2 H(+) [RHEA:14833]
